EMBL GEMs Alicyclobacillus acidiphilus NBRC 100859: Nucleotide Salvage Pathway
Organism: Alicyclobacillus acidiphilus NBRC 100859
86 reactions and 53 genes.
The model file names no subsystems; reactions are grouped by the subsystem or pathway that their identifiers have in BiGG, VMH, KEGG or MetaCyc, so a group may be only a fragment of its pathway.

- AMP + ATP <-> 2 ADP in the cytosol. Adenylate kinase (EC 2.7.4.3), encoded by WP_067621102.1.
- AMP + GTP <-> ADP + GDP in the cytosol. Adentylate kinase (GTP) (EC 2.7.4.4), encoded by WP_067624353.1.
- ATP -> CAMP + Diphosphate in the cytosol. Adenylate cyclase (EC 4.6.1.1), no gene assigned.
- CAMP + H2O -> AMP + H+ in the cytosol. 3',5'-cyclic-nucleotide phosphodiesterase (EC 3.1.4.53), encoded by WP_067618443.1 or WP_067620219.1.
- ATP + H+ + H2O -> ITP + Ammonium in the cytosol. ATP amine hydrolysis (spontaneous) (EC 3.5.4.18), spontaneous (no gene).
- H2O + ITP -> H+ + IDP + Phosphate in the cytosol. Nucleoside-triphosphatase (ITP) (EC 3.6.1.5), encoded by WP_067618417.1 or WP_067621318.1.
- H2O + ITP -> H+ + IMP + Diphosphate in the cytosol. Nucleoside triphosphate pyrophosphorylase (itp) (EC 3.6.1.8), encoded by WP_067617490.1 or WP_067621287.1.
- H2O + IMP -> Inosine + Phosphate in the cytosol. 5'-nucleotidase (IMP) (EC 3.1.3.5), encoded by WP_067621187.1 or WP_083511460.1.
- Inosine + Phosphate <-> Hypoxanthine + Alpha-D-Ribose 1-phosphate in the cytosol. Purine-nucleoside phosphorylase (Inosine) (EC 2.4.2.15), encoded by WP_067623332.1.
- H2O + Hypoxanthine + NAD+ -> H+ + NADH + Xanthine in the cytosol. Hypoxanthine dehydrogenase (EC 1.17.1.4), encoded by WP_083511882.1.
- Phosphate + Xanthosine <-> Alpha-D-Ribose 1-phosphate + Xanthine in the cytosol. Purine-nucleoside phosphorylase (Xanthosine) (EC 2.4.2.1), encoded by WP_067623332.1.
- Adenosine + Phosphate <-> Adenine + Alpha-D-Ribose 1-phosphate in the cytosol. Purine-nucleoside phosphorylase (Adenosine) (EC 2.4.2.1), encoded by WP_067623332.1.
- Adenine + 5-Phospho-alpha-D-ribose 1-diphosphate -> AMP + Diphosphate in the cytosol. Adenine phosphoribosyltransferase (EC 2.4.2.8), encoded by WP_067619791.1.
- Deoxyadenosine + Phosphate <-> 2-Deoxy-D-ribose 1-phosphate + Adenine in the cytosol. Purine-nucleoside phosphorylase (Deoxyadenosine) (EC 2.4.2.1), encoded by WP_067623332.1.
- Deoxyuridine + Phosphate <-> 2-Deoxy-D-ribose 1-phosphate + Uracil in the cytosol. Deoxyuridine phosphorylase (EC 2.4.2.4), encoded by WP_067620566.1.
- Deoxyguanosine + Phosphate <-> 2-Deoxy-D-ribose 1-phosphate + Guanine in the cytosol. Purine-nucleoside phosphorylase (Deoxyguanosine) (EC 2.4.2.4), encoded by WP_067623332.1.
- Deoxyinosine + Phosphate <-> 2-Deoxy-D-ribose 1-phosphate + Hypoxanthine in the cytosol. Purine-nucleoside phosphorylase (Deoxyinosine) (EC 2.4.2.4), encoded by WP_067623332.1.
- Phosphate + Thymidine <-> 2-Deoxy-D-ribose 1-phosphate + Thymine in the cytosol. Thymidine phosphorylase (EC 2.4.2.4), encoded by WP_067620566.1.
- Hypoxanthine + 5-Phospho-alpha-D-ribose 1-diphosphate -> IMP + Diphosphate in the cytosol. Hypoxanthine phosphoribosyltransferase (Hypoxanthine) (EC 2.4.2.8), encoded by WP_067621269.1.
- Guanine + 5-Phospho-alpha-D-ribose 1-diphosphate -> GMP + Diphosphate in the cytosol. Guanine phosphoribosyltransferase (EC 2.4.2.8), encoded by WP_067619791.1 or WP_067621269.1.
- ATP + GMP <-> ADP + GDP in the cytosol. Guanylate kinase (GMP:ATP) (EC 2.7.4.8), encoded by WP_067624353.1.
- GMP + H2O -> Guanosine + Phosphate in the cytosol. 5'-nucleotidase (GMP) (EC 3.1.3.5), encoded by WP_067621187.1 or WP_083511460.1.
- Guanosine + Phosphate <-> Guanine + Alpha-D-Ribose 1-phosphate in the cytosol. Purine-nucleoside phosphorylase (Guanosine) (EC 2.4.2.15), encoded by WP_067623332.1.
- Phosphate + Uridine <-> Alpha-D-Ribose 1-phosphate + Uracil in the cytosol. Pyrimidine-nucleoside phosphorylase (uracil) (EC 2.4.2.3), encoded by WP_067620566.1.
- 5-Phospho-alpha-D-ribose 1-diphosphate + Uracil -> Diphosphate + UMP in the cytosol. Uracil phosphoribosyltransferase (EC 2.4.2.9), encoded by WP_067620822.1 or WP_067624869.1.
- H2O + UMP -> Phosphate + Uridine in the cytosol. 5'-nucleotidase (UMP) (EC 3.1.3.5), encoded by WP_067621187.1 or WP_083511460.1.
- ATP + Uridine -> ADP + H+ + UMP in the cytosol. Uridine kinase  ATPUridine (EC 2.7.1.48), encoded by WP_067623329.1.
- ATP + UMP <-> ADP + UDP in the cytosol. UMP kinase (EC 2.7.4.4), encoded by WP_067617140.1 or WP_067621910.1 or WP_067622777.1.
- GTP + Uridine -> GDP + H+ + UMP in the cytosol. Uridine kinase (GTP:Uridine) (EC 2.7.1.48), encoded by WP_067623329.1.
- H2O + NAD+ + Xanthine -> H+ + NADH + Urate in the cytosol. Xanthine dehydrogenase (EC 1.17.1.4), encoded by WP_083511882.1.
- 5-Phospho-alpha-D-ribose 1-diphosphate + Xanthine -> Diphosphate + Xanthosine 5'-phosphate in the cytosol. Xanthine phosphoribosyltransferase (EC 2.4.2.8), encoded by WP_067623945.1.
- H2O + Xanthosine 5'-phosphate -> Phosphate + Xanthosine in the cytosol. 5'-nucleotidase (XMP) (EC 3.1.3.5), encoded by WP_067621187.1 or WP_083511460.1.
- Cytosine + H+ + H2O -> Ammonium + Uracil in the cytosol. Cytosine deaminase (EC 3.5.4.1), encoded by WP_067621231.1.
- ATP + CMP <-> ADP + CDP in the cytosol. Cytidylate kinase (CMP) (EC 2.7.4.25), encoded by WP_067621910.1 or WP_067622777.1.
- ATP + CDP <-> ADP + CTP in the cytosol. Nucleoside-diphosphate kinase (ATP:CDP) (EC 2.7.4.6), encoded by WP_067622745.1.
- CTP + H2O -> CDP + H+ + Phosphate in the cytosol. Nucleoside-triphosphatase (CTP) (EC 3.6.1.5), encoded by WP_067621318.1.
- CDP + Reduced thioredoxin -> DCDP + H2O + Oxidized thioredoxin in the cytosol. Ribonucleoside-diphosphate reductase (CDP) (EC 1.17.4.1), encoded by WP_067617395.1 or WP_067620513.1 or (WP_067618318.1 and WP_067618571.1).
- ATP + DCMP <-> ADP + DCDP in the cytosol. Cytidylate kinase (dCMP) (EC 2.7.4.25), encoded by WP_067621910.1 or WP_067622777.1.
- ATP + DCDP <-> ADP + DCTP in the cytosol. Nucleoside-diphosphate kinase (ATP:dCDP) (EC 2.7.4.6), encoded by WP_067622745.1.
- DCTP + H2O -> DCMP + H+ + Diphosphate in the cytosol. Nucleoside triphosphate pyrophosphorylase (dctp) (EC 3.6.1.65), encoded by WP_067621170.1 or WP_067621287.1.
- DCMP + H2O -> Deoxycytidine + Phosphate in the cytosol. 5'-nucleotidase (dCMP) (EC 3.1.3.89), encoded by WP_067621187.1 or WP_083511460.1.
- CTP + H2O -> CMP + H+ + Diphosphate in the cytosol. Nucleoside triphosphate pyrophosphorylase (ctp) (EC 3.6.1.8), encoded by WP_067621170.1 or WP_067621287.1.
- CTP + Reduced thioredoxin -> DCTP + H2O + Oxidized thioredoxin in the cytosol. Ribonucleoside triphosphate reductase  CTP (EC 1.17.4.2), encoded by WP_067618733.1.
- 2 GTP -> 2 Diphosphate + Cyclic diguanosine monophosphate in the cytosol. Diguanylate cyclase, encoded by WP_067616859.1 or WP_067618960.1 or WP_067619585.1 or WP_067619786.1 or WP_067619860.1 or WP_067620009.1 or WP_067620582.1 or WP_067622553.1 or WP_067622846.1 or WP_067623894.1 or WP_067624350.1 or WP_067626010.1 or WP_083511584.1 or WP_083511587.1 or WP_083511612.1 or WP_083511950.1.
- GTP + H+ + H2O -> Ammonium + XTP in the cytosol. GTP amine hydrolysis (spontaneous), spontaneous (no gene).
- H2O + XTP -> H+ + Diphosphate + Xanthosine 5'-phosphate in the cytosol. Nucleoside triphosphate pyrophosphorylase (xtp) (EC 3.6.1.66), encoded by WP_067617490.1.
- H2O + 5-Phosphoguanylyl(3->5)guanosine -> 2 GMP + H+ in the cytosol. Linear diguanylate phosphodiesterase, no gene assigned.
- ATP + GDP <-> ADP + GTP in the cytosol. Nucleoside-diphosphate kinase (ATP:GDP) (EC 2.7.4.6), encoded by WP_067622745.1.
- ATP + UDP <-> ADP + UTP in the cytosol. Nucleoside-diphosphate kinase (ATP:UDP) (EC 2.7.4.6), encoded by WP_067622745.1.
- H2O + UTP -> H+ + Diphosphate + UMP in the cytosol. Nucleoside triphosphate pyrophosphorylase (utp) (EC 3.6.1.8), encoded by WP_067621287.1.
- Reduced thioredoxin + UTP -> DUTP + H2O + Oxidized thioredoxin in the cytosol. Ribonucleoside triphosphate reductase  UTP (EC 1.17.4.2), encoded by WP_067618733.1.
- DUTP + H2O -> DUMP + H+ + Diphosphate in the cytosol. DUTP diphosphatase (EC 3.6.1.23), encoded by WP_067617079.1.
- DUMP + H2O -> Deoxyuridine + Phosphate in the cytosol. 5'-nucleotidase (dUMP) (EC 3.1.3.89), encoded by WP_067621187.1 or WP_083511460.1.
- ATP + Deoxyuridine -> ADP + DUMP + H+ in the cytosol. Deoxyuridine kinase (ATP:Deoxyuridine) (EC 2.7.1.21), encoded by WP_067622960.1.
- ATP + DUMP <-> ADP + DUDP in the cytosol. Uridylate kinase (dUMP) (EC 2.7.4.9), encoded by WP_067617140.1 or WP_067621281.1 or WP_067621910.1 or WP_067622777.1.
- ATP + DUDP <-> ADP + DUTP in the cytosol. Nucleoside-diphosphate kinase (ATP:dUDP) (EC 2.7.4.6), encoded by WP_067622745.1.
- ATP + H+ + Nicotinate D-ribonucleotide <-> Deamino-NAD+ + Diphosphate in the cytosol. Nicotinate-nucleotide adenylyltransferase (EC 2.7.7.18), encoded by WP_067621457.1 or WP_067621578.1.
- CMP + H2O -> Cytidine + Phosphate in the cytosol. 5'-nucleotidase (CMP) (EC 3.1.3.91), encoded by WP_067621187.1 or WP_083511460.1.
- ATP + Cytidine -> ADP + CMP + H+ in the cytosol. ATP:cytidine 5'-phosphotransferase (EC 2.7.1.48), encoded by WP_067623329.1.
- Cytidine + GTP -> CMP + GDP + H+ in the cytosol. Cytidine kinase (GTP) (EC 2.7.1.48), encoded by WP_067623329.1.
- AMP + H2O -> Adenosine + Phosphate in the cytosol. 5'-nucleotidase (AMP) (EC 3.1.3.5), encoded by WP_067621187.1 or WP_083511460.1.
- GTP + H2O -> GDP + H+ + Phosphate in the cytosol. Nucleoside-triphosphatase (GTP) (EC 3.6.5.6), encoded by WP_067621318.1.
- GTP + H2O -> GMP + H+ + Diphosphate in the cytosol. Nucleoside triphosphate pyrophosphorylase (gtp) (EC 3.6.1.8), encoded by WP_067621287.1 or WP_083511503.1.
- ATP + H2O -> AMP + H+ + Diphosphate in the cytosol. Nucleoside triphosphate pyrophosphorylase (atp) (EC 3.6.1.8), encoded by WP_067621287.1.
- ADP + Reduced thioredoxin -> DADP + H2O + Oxidized thioredoxin in the cytosol. Ribonucleoside-diphosphate reductase (ADP) (EC 1.17.4.1), encoded by WP_067617395.1 or WP_067620513.1 or (WP_067618318.1 and WP_067618571.1).
- ATP + DAMP <-> ADP + DADP in the cytosol. Deoxyadenylate kinase (EC 2.7.4.3), encoded by WP_067621102.1.
- ATP + DADP <-> ADP + DATP in the cytosol. Nucleoside-diphosphate kinase (ATP:dADP) (EC 2.7.4.6), encoded by WP_067622745.1.
- DATP + H+ + H2O -> DITP + Ammonium in the cytosol. DATP amine hydrolysis (spontaneous), spontaneous (no gene).
- DITP + H2O -> DIDP + H+ + Phosphate in the cytosol. Nucleoside-triphosphatase (dITP), encoded by WP_067618417.1.
- DITP + H2O -> DIMP + H+ + Diphosphate in the cytosol. Nucleoside triphosphate pyrophosphorylase (ditp) (EC 3.6.1.66), encoded by WP_067617490.1 or WP_067621287.1.
- DIMP + H2O -> Deoxyinosine + Phosphate in the cytosol. 5'-nucleotidase (dIMP), no gene assigned.
- DATP + H2O -> DAMP + H+ + Diphosphate in the cytosol. Nucleoside triphosphate pyrophosphorylase (datp) (EC 3.6.1.19), encoded by WP_067621287.1.
- DAMP + H2O -> Deoxyadenosine + Phosphate in the cytosol. 5'-nucleotidase (dAMP) (EC 3.1.3.89), encoded by WP_067621187.1 or WP_083511460.1.
- GDP + Reduced thioredoxin -> DGDP + H2O + Oxidized thioredoxin in the cytosol. Ribonucleoside-diphosphate reductase (GDP) (EC 1.17.4.1), encoded by WP_067617395.1 or WP_067620513.1 or (WP_067618318.1 and WP_067618571.1).
- ATP + DGMP <-> ADP + DGDP in the cytosol. Deoxyguanylate kinase (dGMP:ATP) (EC 2.7.4.8), encoded by WP_067624353.1.
- ATP + DGDP <-> ADP + DGTP in the cytosol. Nucleoside-diphosphate kinase (ATP:dGDP) (EC 2.7.4.6), encoded by WP_067622745.1.
- DGTP + H2O -> DGMP + H+ + Diphosphate in the cytosol. Nucleoside triphosphate pyrophosphorylase (dgtp) (EC 3.6.1.19), encoded by WP_067621287.1 or WP_083511503.1.
- DGMP + H2O -> Deoxyguanosine + Phosphate in the cytosol. 5'-nucleotidase (dGMP) (EC 3.1.3.89), encoded by WP_067621187.1 or WP_083511460.1.
- Reduced thioredoxin + UDP -> DUDP + H2O + Oxidized thioredoxin in the cytosol. Ribonucleoside-diphosphate reductase (UDP) (EC 1.17.4.1), encoded by WP_067617395.1 or WP_067620513.1 or (WP_067618318.1 and WP_067618571.1).
- ATP + Reduced thioredoxin -> DATP + H2O + Oxidized thioredoxin in the cytosol. Ribonucleoside triphosphate reductase  ATP (EC 1.17.4.2), encoded by WP_067618733.1.
- GTP + Reduced thioredoxin -> DGTP + H2O + Oxidized thioredoxin in the cytosol. Ribonucleoside triphosphate reductase  GTP (EC 1.17.4.2), encoded by WP_067618733.1.
- ATP + DTMP <-> ADP + DTDP in the cytosol. DTMP kinase (EC 2.7.4.9), encoded by WP_067621281.1 or WP_083511739.1.
- ATP + DTDP <-> ADP + DTTP in the cytosol. Nucleoside-diphosphate kinase (ATP:dTDP) (EC 2.7.4.6), encoded by WP_067622745.1.
- DTTP + H2O -> DTMP + H+ + Diphosphate in the cytosol. Nucleoside triphosphate pyrophosphorylase (dttp) (EC 3.6.1.19), encoded by WP_067621287.1.
- DTMP + H2O -> Phosphate + Thymidine in the cytosol. 5'-nucleotidase (dTMP) (EC 3.1.3.89), encoded by WP_067621187.1 or WP_083511460.1.
- ATP + Thymidine -> ADP + DTMP + H+ in the cytosol. Thymidine kinase (ATP:thymidine) (EC 2.7.1.21), encoded by WP_067622960.1 or WP_083511739.1.

Genes: WP_067621102.1, WP_067624353.1, WP_067619791.1, WP_067621231.1, WP_067623329.1, WP_067621910.1, WP_067622777.1, WP_067616859.1, WP_067618960.1, WP_067619585.1, WP_067619786.1, WP_067619860.1, WP_067620009.1, WP_067620582.1, WP_067622553.1, WP_067622846.1, WP_067623894.1, WP_067624350.1, WP_067626010.1, WP_083511584.1, WP_083511587.1, WP_083511612.1, WP_083511950.1, WP_067621281.1, WP_083511739.1, WP_067622960.1, WP_067620566.1, WP_067617079.1, WP_067621269.1, WP_083511882.1, WP_067622745.1, WP_067621457.1, WP_067621578.1, WP_067621187.1, WP_083511460.1, WP_067618417.1, WP_067621318.1, WP_067621287.1, WP_083511503.1, WP_067617490.1, WP_067621170.1, WP_067618443.1, WP_067620219.1, WP_067623332.1, WP_067617395.1, WP_067620513.1, WP_067618318.1, WP_067618571.1, WP_067618733.1, WP_067617140.1, WP_067620822.1, WP_067624869.1, WP_067623945.1